glyoxylate cycle

Organism: Zea mays Ky21
Source: MaizeGDB_E2P2_Ky21 E2P2 pathway table (computationally predicted pathway/genome database)

Identifier: GLYOXYLATE-BYPASS
Synonyms: glyoxylate bypass; glyoxylate shunt
Pathway class: Generation of Precursor Metabolites and Energy
Part of: superpathway of glyoxylate cycle and fatty acid degradation
Linked pathways: acetyl-CoA -> pyruvate decarboxylation to acetyl CoA; succinate -> Biosynthesis
Evidence in the reference record: experimental

Summary (from the reference record of this pathway):
General Information: The glyoxylate cycle is involved primarily in the conversion of lipids into carbohydrates, which occurs in germinating oil seeds (for an overview, see superpathway of glyoxylate cycle and fatty acid degradation). This pathway is essentially a modified version of the TCA cycle (see TCA cycle II (plants and fungi)) that bypasses those steps in the cycle that lead to a loss of CO2. This pathway uses a two-step bypass (compared to the TCA cycle), which converts D-isocitrate to form succinate and (S)-malate via the formation of glyoxylate. The two enzymes responsible for this bypass are isocitrate lyase (EC 4.1.3.1) and malate synthase (EC 2.3.3.9).

Reaction steps:
1. acetyl-CoA + H2O + oxaloacetate => citrate + coenzyme A + H+ (EC 2.3.3.3, 2.3.3.16, 2.3.3.1; CITSYN-RXN)
   enzyme: citrate (Re)-synthase, encoded by Zm00031ab214460, Zm00031ab214470, Zm00031ab246220, Zm00031ab249380
   follows step 6
2. citrate <=> cis-aconitate + H2O (EC 4.2.1.3; ACONITATEDEHYDR-RXN)
   no enzyme is linked to this step in the database
3. cis-aconitate + H2O <=> D-threo-isocitrate (EC 4.2.1.3; ACONITATEHYDR-RXN)
   no enzyme is linked to this step in the database
4. D-threo-isocitrate => glyoxylate + succinate (EC 4.1.3.1; ISOCIT-CLEAV-RXN)
   enzyme: isocitrate lyase, encoded by Zm00031ab336450
5. acetyl-CoA + H2O + glyoxylate => H+ + (S)-malate + coenzyme A (EC 2.3.3.9; MALSYN-RXN)
   enzyme: malate synthase, encoded by Zm00031ab082120
6. (S)-malate + NAD+ <=> oxaloacetate + NADH + H+ (EC 1.1.1.37; MALATE-DEH-RXN)
   enzyme: (S)-malate dehydrogenase (NAD(+), oxaloacetate-forming), encoded by Zm00031ab043060, Zm00031ab047620, Zm00031ab061690, Zm00031ab077350, Zm00031ab139370, Zm00031ab164170, Zm00031ab186270, Zm00031ab230870, Zm00031ab308120, Zm00031ab316610, Zm00031ab341820, Zm00031ab358020, Zm00031ab388350

Genes (19): Zm00031ab214460, Zm00031ab214470, Zm00031ab246220, Zm00031ab249380, Zm00031ab336450, Zm00031ab082120, Zm00031ab043060, Zm00031ab047620, Zm00031ab061690, Zm00031ab077350, Zm00031ab139370, Zm00031ab164170, Zm00031ab186270, Zm00031ab230870, Zm00031ab308120, Zm00031ab316610, Zm00031ab341820, Zm00031ab358020, Zm00031ab388350
